One subsystem of EMBL GEMs Desulfomicrobium escambiense DSM 10707, a genome-scale metabolic model of Desulfomicrobium escambiense DSM 10707: 25 reactions and 14 genes.
The model file names no subsystems; reactions are grouped by the subsystem or pathway that their identifiers have in BiGG, VMH, KEGG or MetaCyc, so a group may be only a fragment of its pathway.

1. Acetaldehyde reversible transport
   Acetaldehyde [extracellular space] <-> Acetaldehyde [cytosol]
   Genes: none (spontaneous)

2. Benzoate transport (diffusion)
   Benzoate [extracellular space] <-> Benzoate [cytosol]
   Genes: none (spontaneous)

3. Choline transport via proton symport
   Choline [extracellular space] + H+ [extracellular space] <-> Choline [cytosol] + H+ [cytosol]

4. CO2 transporter via diffusion
   CO2 [extracellular space] <-> CO2 [cytosol]
   Genes: none (spontaneous)

5. Deoxyadenosine transport in via proton symport
   Deoxyadenosine [extracellular space] + H+ [extracellular space] -> Deoxyadenosine [cytosol] + H+ [cytosol]
   Genes: WP_043775629.1

6. Deoxycytidine transport in via proton symport
   Deoxycytidine [extracellular space] + H+ [extracellular space] -> Deoxycytidine [cytosol] + H+ [cytosol]
   Genes: WP_043775629.1

7. D lactate transport via proton symport
   H+ [extracellular space] + D-Lactate [extracellular space] <-> H+ [cytosol] + D-Lactate [cytosol]
   Genes: WP_028576051.1 or WP_028578198.1

8. Deoxyuridine transport in via proton symport
   Deoxyuridine [extracellular space] + H+ [extracellular space] -> Deoxyuridine [cytosol] + H+ [cytosol]
   Genes: WP_043775629.1

9. Glycolate transport via proton symport, reversible
   Glycolate [extracellular space] + H+ [extracellular space] <-> Glycolate [cytosol] + H+ [cytosol]
   Genes: WP_028578198.1

10. H2O transport via diffusion
   H2O [extracellular space] <-> H2O [cytosol]
   Genes: none (spontaneous)

11. H2St
   Hydrogen sulfide [extracellular space] <-> Hydrogen sulfide [cytosol]
   Genes: none (spontaneous)

12. Potassium reversible transport  via proton symport
   H+ [extracellular space] + Potassium [extracellular space] -> H+ [cytosol] + Potassium [cytosol]
   Genes: WP_028576006.1 or WP_028577075.1 or WP_051306970.1 or (WP_028576005.1 and WP_028576006.1)

13. L lactate reversible transport via proton symport
   H+ [extracellular space] + L-Lactate [extracellular space] <-> H+ [cytosol] + L-Lactate [cytosol]
   Genes: WP_028578198.1

14. Sodium proton antiporter  HNA is 11
   Sodium [cytosol] + H+ [extracellular space] -> H+ [cytosol] + Sodium [extracellular space]
   Genes: WP_028578201.1

15. Ammonia reversible transport
   Ammonium [extracellular space] <-> Ammonium [cytosol]
   Genes: WP_028576264.1 or WP_043774509.1 (can also be spontaneous)

16. NO transport (diffusion)
   Nitric oxide [extracellular space] <-> Nitric oxide [cytosol]

17. O2 transport  diffusion
   O2 [extracellular space] <-> O2 [cytosol]
   Genes: none (spontaneous)

18. Phosphate reversible transport via symport
   H+ [extracellular space] + Phosphate [extracellular space] <-> H+ [cytosol] + Phosphate [cytosol]
   Genes: WP_028577441.1

19. Pantothenate sodium symporter
   Sodium [extracellular space] + (R)-Pantothenate [extracellular space] <-> Sodium [cytosol] + (R)-Pantothenate [cytosol]
   Genes: WP_028577622.1

20. Putrescine/ornithine antiporter
   Ornithine [cytosol] + Putrescine [extracellular space] <-> Putrescine [cytosol] + Ornithine [extracellular space]
   Genes: WP_028578521.1

21. SO4t4 2
   2 Sodium [extracellular space] + Sulfate [extracellular space] -> 2 Sodium [cytosol] + Sulfate [cytosol]
   Genes: WP_028575963.1

22. Spermidine transport out via proton antiport
   Spermidine [cytosol] + H+ [extracellular space] -> H+ [cytosol] + Spermidine [extracellular space]

23. Succinate transport via proton symport
   H+ [extracellular space] + Succinate [extracellular space] <-> H+ [cytosol] + Succinate [cytosol]

24. Urea transport via facilitate diffusion
   Urea [extracellular space] <-> Urea [cytosol]

25. Uridine transport in via proton symport
   H+ [extracellular space] + Uridine [extracellular space] -> H+ [cytosol] + Uridine [cytosol]
   Genes: WP_043775629.1

Genes: WP_043775629.1, WP_028576051.1, WP_028578198.1, WP_028576006.1, WP_028577075.1, WP_051306970.1, WP_028576005.1, WP_028578201.1, WP_028576264.1, WP_043774509.1, WP_028577441.1, WP_028577622.1, WP_028578521.1, WP_028575963.1

Subsystem: Transport, extracellular